L-proline biosynthesis in Roseovarius halotolerans

Class: Amino-acid biosynthesis. Proteins placed by automatic annotation (unreviewed entries).

Sub-pathway: L-glutamate 5-semialdehyde from L-glutamate
Step 1 of 2: glutamate 5-kinase (EC 2.7.2.11). Genes: proB (ROH8110_01230, A0A1X6YNU0)
  L-glutamate + ATP = L-glutamyl 5-phosphate + ADP [RHEA:14877]
Step 2 of 2: glutamate-5-semialdehyde dehydrogenase (EC 1.2.1.41). Genes: proA (ROH8110_01229, A0A1X6YQK7)
  L-glutamate 5-semialdehyde + phosphate + NADP(+) = L-glutamyl 5-phosphate + NADPH + H(+) [RHEA:19541]

Sub-pathway: L-proline from L-glutamate 5-semialdehyde
Step 1 of 1: pyrroline-5-carboxylate reductase (EC 1.5.1.2). Genes: proC (ROH8110_01542, A0A1X6YVE9)
  L-proline + NAD(+) = (S)-1-pyrroline-5-carboxylate + NADH + 2 H(+) [RHEA:14105]
  L-proline + NADP(+) = (S)-1-pyrroline-5-carboxylate + NADPH + 2 H(+) [RHEA:14109]
